Organism: Cenchrus purpureus
Source: MapMan bin assignment (PLAZA 5.0)

Component NdhC (2):
GWHGAORA054673, GWHGAORA030151

Component NdhE (3):
GWHGAORA003698, GWHGAORA051841, GWHGAORA064610

Component NdhG (2):
GWHGAORA003697, GWHGAORA014195

MapMan bin: Photosynthesis > photophosphorylation > chlororespiration > NADH dehydrogenase-like (NDH) complex > membrane subcomplex M
Identifier: 1.1.8.1.1
Parent bin: Photosynthesis > photophosphorylation > chlororespiration > NADH dehydrogenase-like (NDH) complex
Child terms with annotated genes: Photosynthesis > photophosphorylation > chlororespiration > NADH dehydrogenase-like (NDH) complex > membrane subcomplex M > component NdhC (2); Photosynthesis > photophosphorylation > chlororespiration > NADH dehydrogenase-like (NDH) complex > membrane subcomplex M > component NdhE (3); Photosynthesis > photophosphorylation > chlororespiration > NADH dehydrogenase-like (NDH) complex > membrane subcomplex M > component NdhG (2)
